Pathway: Xylene degradation - Kangiella sediminilitoris
KEGG pathway ksd00622
Organism: Kangiella sediminilitoris (Prokaryotes > Bacteria > other Gammaproteobacteria > Kangiella)
Genes are placed on KEGG's reference pathway by orthology. The organism may not use every step.
Class: Metabolism > Xenobiotics biodegradation and metabolism

Reactions:
  2-Hydroxy-2,4-pentadienoate => 4-Hydroxy-2-oxopentanoate. 2-Hydroxy-2,4-pentadienoate + H2O <=> 4-Hydroxy-2-oxopentanoate (R02601, EC 4.2.1.80). Catalysed by 2-keto-4-pentenoate hydratase: KS2013_117.
  2-Hydroxy-5-methyl-cis,cis-muconic semialdehyde => 2-Hydroxy-5-methyl-cis,cis-muconate. 2-Hydroxy-5-methyl-cis,cis-muconic semialdehyde + NAD+ + H2O <=> 2-Hydroxy-5-methyl-cis,cis-muconate + NADH + H+ (R05353, EC 1.2.1.85). Catalysed by aminomuconate-semialdehyde/2-hydroxymuconate-6-semialdehyde dehydrogenase: KS2013_2033.
